Organism: Dryobates pubescens. Proteins placed by automatic annotation (unreviewed entries).

Sub-pathway: L-glutamate from L-proline
Step 2 of 2: L-glutamate gamma-semialdehyde dehydrogenase (EC 1.2.1.88). Genes: N307_14915 (A0A093G8S0)
  L-glutamate 5-semialdehyde + NAD(+) + H2O = L-glutamate + NADH + 2 H(+) [RHEA:30235]

Pathway: L-proline degradation into L-glutamate (amino-acid degradation) in Dryobates pubescens.
